Propanoate metabolism in Felis catus
Subsystem of 9685 (GEMsforTrophicLevels), a genome-scale metabolic model of Felis catus. It holds 23 reactions and 39 genes.

1. HMR_0153, EC 6.2.1.17, 6.2.1.1, 3.1.2.2
   ATP + CoA + propanoate → AMP + PPi + propanoyl-CoA  (cytosol)
   Genes: ENSFCAG00000002309 or ENSFCAG00000012992 or ENSFCAG00000014545
   Evidence: PMID 11013297, 10843999, 11150295, 1924964, 2009071, 7341659

2. HMR_4331, EC 6.2.1.17, 6.2.1.1
   AMP + H+ + propanoyl-CoA ⇌ CoA + propinol adenylate  (cytosol)
   Genes: ENSFCAG00000002309 or ENSFCAG00000012992 or ENSFCAG00000014545
   Evidence: PMID 10843999, 1924964, 2009071, 2884217, 7341659

3. HMR_8078
   H2O + OAA + propanoyl-CoA → 2-methylcitrate + CoA + H+  (cytosol)

4. HMR_3800, EC 1.2.7.2
   2-oxobutyrate + CoA + NAD+ → CO2 + NADH + propanoyl-CoA  (mitochondria)
   Genes: ENSFCAG00000004477 and ENSFCAG00000005438 and ENSFCAG00000010609 and ENSFCAG00000031641
   Evidence: PMID 2649080, 283398, 3718468, 9381974

5. HMR_3212, EC 1.3.99.3
   FAD + propanoyl-CoA → acrylyl-CoA + FADH2  (mitochondria)
   Genes: ENSFCAG00000002402 or ENSFCAG00000003421 or ENSFCAG00000007420 or ENSFCAG00000008660 or ENSFCAG00000026468 or ENSFCAG00000026667

6. HMR_3797, EC 6.2.1.17
   AMP + PPi + propanoyl-CoA ⇌ ATP + CoA + propanoate  (mitochondria)
   Genes: ENSFCAG00000002309 or ENSFCAG00000012992 or ENSFCAG00000014545
   Evidence: PMID 10843999, 11150295, 1924964, 2009071, 7341659

7. HMR_4460, EC 6.2.1.1, 6.2.1.17
   ATP + H+ + propanoate ⇌ PPi + propinol adenylate  (mitochondria)
   Genes: ENSFCAG00000002309 or ENSFCAG00000012992 or ENSFCAG00000014545
   Evidence: PMID 10843999, 1924964, 2009071, 2884217, 7341659

8. Formation of 2-Methyl-3-Oxo-Valeryl Coa, EC 2.3.1.9
   2 propanoyl-CoA ⇌ CoA + 2-Methyl-3-Oxo-Valeryl Coenzyme A  (mitochondria)
   Genes: ENSFCAG00000012428

9. Formation of 2-Methyl-3-Oxo-Valerate
   H2O + 2-Methyl-3-Oxo-Valeryl Coenzyme A → CoA + H+ + 2-Methyl-3-Oxo-Valerate  (mitochondria)

10. HMR_4105, EC 4.1.1.9
   H+ + malonyl-CoA → acetyl-CoA + CO2  (cytosol)
   Genes: ENSFCAG00000011551
   Evidence: PMID 101148, 10455107, 15003260, 4180063, 4731972, 5578610, 9869665

11. HMR_4106, EC 4.1.1.9
   H+ + malonyl-CoA → acetyl-CoA + CO2  (mitochondria)
   Genes: ENSFCAG00000011551
   Evidence: PMID 101148, 10455107, 15003260, 4180063, 4731972, 5578610, 9869665

12. HMR_4107, EC 4.1.1.9
   H+ + malonyl-CoA → acetyl-CoA + CO2  (peroxisome)
   Genes: ENSFCAG00000011551
   Evidence: PMID 101148, 10455107, 15003260, 4180063, 4731972, 5578610, 9869665

13. HMR_4459, EC 6.2.1.1, 6.2.1.17
   ATP + H+ + propanoate → PPi + propinol adenylate  (cytosol)
   Genes: ENSFCAG00000002309 or ENSFCAG00000012992 or ENSFCAG00000014545
   Evidence: PMID 10843999, 1924964, 2009071, 2884217, 7341659

14. HMR_4464, EC 4.1.1.4
   acetoacetate + H+ → acetone + CO2  (mitochondria)
   Evidence: PMID 4076528, 4624981, 963888

15. HMR_4741, EC 3.1.2.4
   3-hydroxypropionyl-CoA + H2O → CoA + H+ + hydracrylate  (mitochondria)
   Genes: ENSFCAG00000003341
   Evidence: PMID 10989434, 8188708, 8824301

16. HMR_4497, EC 1.1.1.59
   hydracrylate + NAD+ → 3-oxopropanoate + H+ + NADH  (mitochondria)
   Genes: ENSFCAG00000003989
   Evidence: PMID 13672942

17. HMR_4282, EC 1.2.1.18, 1.2.1.27
   3-oxopropanoate + CoA + NAD+ → acetyl-CoA + CO2 + NADH  (mitochondria)
   Genes: ENSFCAG00000006202
   Evidence: PMID 10989432, 1527093, 2768248, 4285894

18. 3-Oxopropionyl Coenzyme A:NAD+ Oxidoreductase
   2 H+ + malonyl-CoA + NADPH ⇌ H2O + NADP+ + 3-oxopropionyl-CoA  (mitochondria)

19. HMR 9804, EC 1.1.1.-
   3-hydroxypropionyl-CoA + NADP+ ⇌ H+ + NADPH + 3-oxopropionyl-CoA  (mitochondria)
   Genes: ENSFCAG00000002265 or ENSFCAG00000002594 or ENSFCAG00000005005 or ENSFCAG00000005625 or ENSFCAG00000006270 or ENSFCAG00000006986 or ENSFCAG00000007367 or ENSFCAG00000009095 or ENSFCAG00000011837 or ENSFCAG00000014092 or ENSFCAG00000014982 or ENSFCAG00000015372 or ENSFCAG00000022130 or ENSFCAG00000022133 or ENSFCAG00000024343 or ENSFCAG00000024693 or ENSFCAG00000027537 or ENSFCAG00000030053 or ENSFCAG00000030181 or ENSFCAG00000030280 or ENSFCAG00000032766

20. 3-Hydroxypropionate Dehydrogenase, EC 1.1.1.59
   NAD+ + hydracrylate ⇌ H+ + NADH + 3-oxopropanoate  (cytosol)
   Evidence: PMID 4507604

21. Acetate Coenzyme A Ligase (ADP-Forming), EC 6.2.1.13
   ATP + CoA + propanoate → ADP + Pi + propanoyl-CoA  (cytosol)
   Genes: ENSFCAG00000002309
   Evidence: PMID 10843999

22. 2-Methylisocitrate Dehydratase, EC 4.2.1.99
   H2O + (Z)-But-2-Ene-1,2,3-Tricarboxylate ⇌ (2S,3R)-3-Hydroxybutane-1,2,3-Tricarboxylate  (cytosol)
   Evidence: PMID 7675781, 856801

23. Formation of 2-Methyl-3-Hydroxy-Valerate
   H+ + NADH + 2-Methyl-3-Oxo-Valerate ⇌ NAD+ + 2-Methyl-3-Hydroxy-Valerate  (cytosol)

Genes: ENSFCAG00000002309, ENSFCAG00000012992, ENSFCAG00000014545, ENSFCAG00000002402, ENSFCAG00000003421, ENSFCAG00000007420, ENSFCAG00000008660, ENSFCAG00000026468, ENSFCAG00000026667, ENSFCAG00000004477, ENSFCAG00000005438, ENSFCAG00000010609, ENSFCAG00000031641, ENSFCAG00000011551, ENSFCAG00000006202, ENSFCAG00000003989, ENSFCAG00000003341, ENSFCAG00000002265, ENSFCAG00000002594, ENSFCAG00000005005, ENSFCAG00000005625, ENSFCAG00000006270, ENSFCAG00000006986, ENSFCAG00000007367, ENSFCAG00000009095, ENSFCAG00000011837, ENSFCAG00000014092, ENSFCAG00000014982, ENSFCAG00000015372, ENSFCAG00000022130, ENSFCAG00000022133, ENSFCAG00000024343, ENSFCAG00000024693, ENSFCAG00000027537, ENSFCAG00000030053, ENSFCAG00000030181, ENSFCAG00000030280, ENSFCAG00000032766, ENSFCAG00000012428